GDP-L-fucose biosynthesis via de novo pathway in Caulobacter vibrioides NA1000

Class: Nucleotide-sugar biosynthesis. Proteins placed by automatic annotation (unreviewed entries).

Sub-pathway: GDP-L-fucose from GDP-alpha-D-mannose
Step 2 of 2: GDP-L-fucose synthase (EC 1.1.1.271). Genes: fcl (CCNA_00471, A0A0H3C5H3)
  GDP-beta-L-fucose + NADP(+) = GDP-4-dehydro-alpha-D-rhamnose + NADPH + H(+) [RHEA:18885]
